# Glyoxylate and dicarboxylate metabolism - Verrucosispora sp. NA02020
KEGG pathway ver00630
Organism: Verrucosispora sp. NA02020 (Prokaryotes > Bacteria > Actinomycetota > Micromonospora)
Projected from a reference pathway through KEGG orthologs, so not all of it need apply to this organism.
Class: Metabolism > Carbohydrate metabolism

## Glyoxylate cycle (module M00012, complete in this genome)
1) Acetyl-CoA + Oxaloacetate <=> Citrate. Citrate + CoA <=> Acetyl-CoA + H2O + Oxaloacetate (R00351, EC 2.3.3.1). Catalysed by citrate synthase: HUT12_03060, HUT12_20105.
2) Citrate <=> cis-Aconitate. Citrate <=> cis-Aconitate + H2O (R01325, EC 4.2.1.3). Catalysed by aconitate hydratase: HUT12_22440.
3) cis-Aconitate <=> Isocitrate. Isocitrate <=> cis-Aconitate + H2O (R01900, EC 4.2.1.3). Catalysed by aconitate hydratase: HUT12_22440.
4) Isocitrate => Glyoxylate. Isocitrate <=> Succinate + Glyoxylate (R00479, EC 4.1.3.1). Catalysed by isocitrate/methylisocitrate lyase: aceA (HUT12_16260).
5) Acetyl-CoA + Glyoxylate <=> (S)-Malate. (S)-Malate + CoA <=> Acetyl-CoA + H2O + Glyoxylate (R00472, EC 2.3.3.9). Catalysed by malate synthase: HUT12_16265.
6) (S)-Malate <=> Oxaloacetate. (S)-Malate + NAD+ <=> Oxaloacetate + NADH + H+ (R00342, EC 1.1.1.37). Catalysed by malate dehydrogenase: HUT12_27755.

## Further reactions
Acetyl-CoA => Acetoacetyl-CoA. 2 Acetyl-CoA <=> CoA + Acetoacetyl-CoA (R00238, EC 2.3.1.9). Catalysed by acetyl-CoA C-acetyltransferase: HUT12_00875, HUT12_01580, HUT12_04705, HUT12_05515, HUT12_12765, HUT12_26595.
(2S)-Ethylmalonyl-CoA <=> (2R)-Ethylmalonyl-CoA (R09979, EC 5.1.99.1). Catalysed by methylmalonyl-CoA/ethylmalonyl-CoA epimerase: mce (HUT12_26600).
Propanoyl-CoA => (S)-Methylmalonyl-CoA. ATP + Propanoyl-CoA + HCO3- <=> ADP + Orthophosphate + (S)-Methylmalonyl-CoA (R01859, EC 6.4.1.3). Catalysed by acetyl-CoA/propionyl-CoA/long-chain acyl-CoA carboxylase, biotin carboxylase, biotin carboxyl carrier protein: HUT12_04370; propionyl-CoA/long-chain acyl-CoA carboxylase carboxyl transferase subunit: HUT12_04435.
(S)-Methylmalonyl-CoA => (R)-Methylmalonyl-CoA. (R)-Methylmalonyl-CoA <=> (S)-Methylmalonyl-CoA (R02765, EC 5.1.99.1). Catalysed by methylmalonyl-CoA/ethylmalonyl-CoA epimerase: mce.
(R)-Methylmalonyl-CoA <=> Succinyl-CoA (R00833, EC 5.4.99.2). Catalysed by methylmalonyl-CoA mutase, N-terminal domain: HUT12_04300.
2-Phosphoglycolate => Glycolate. 2-Phosphoglycolate + H2O <=> Glycolate + Orthophosphate (R01334, EC 3.1.3.18). Catalysed by phosphoglycolate phosphatase: HUT12_02990, HUT12_14300.
Glycolate + Oxygen <=> Glyoxylate + Hydrogen peroxide (R00475, EC 1.1.3.15). Catalysed by glycolate dehydrogenase FAD-linked subunit: HUT12_29815; glycolate dehydrogenase FAD-binding subunit: HUT12_01465, HUT12_02170.
Hydrogen peroxide => Oxygen. 2 Hydrogen peroxide <=> Oxygen + 2 H2O (R00009, EC 1.11.1.6). Catalysed by catalase: HUT12_16330.
Glyoxylate + L-Glutamate => 2-Oxoglutarate + Glycine. Glycine + 2-Oxoglutarate <=> Glyoxylate + L-Glutamate (R00372, EC 2.6.1.-). Catalysed by 2-aminoadipate transaminase: HUT12_31560, HUT12_32060.
Glyoxylate => Glycine. L-Alanine + Glyoxylate <=> Pyruvate + Glycine (R00369, EC 2.6.1.-). Catalysed by 2-aminoadipate transaminase: HUT12_31560, HUT12_32060.
Glycine => L-Serine. 5,10-Methylenetetrahydrofolate + Glycine + H2O <=> Tetrahydrofolate + L-Serine (R00945, EC 2.1.2.1). Catalysed by glycine hydroxymethyltransferase: HUT12_20525, HUT12_26780.
Glycine => Ammonia. Glycine + Tetrahydrofolate + NAD+ <=> 5,10-Methylenetetrahydrofolate + Ammonia + CO2 + NADH + H+ (R01221, EC 1.4.1.27). Catalysed by glycine cleavage system P protein (glycine dehydrogenase): gcvP (HUT12_18250); dihydrolipoyl dehydrogenase: lpdA (HUT12_24875); glycine cleavage system T protein (aminomethyltransferase): gcvT (HUT12_24860); glycine cleavage system H protein: gcvH (HUT12_18295).
Formate <=> CO2. Formate + NAD+ <=> H+ + CO2 + NADH (R00519, EC 1.17.1.9). Catalysed by formate dehydrogenase major subunit: HUT12_18390; formate dehydrogenase iron-sulfur subunit: HUT12_18385.
2-Oxoglutarate + Glyoxylate => 2-Hydroxy-3-oxoadipate. 2-Hydroxy-3-oxoadipate + CO2 <=> 2-Oxoglutarate + Glyoxylate (R00474, EC 2.2.1.5). Catalysed by multifunctional 2-oxoglutarate metabolism enzyme: HUT12_27150.
Glycolate => Glyoxylate. Glycolate + Acceptor <=> Glyoxylate + Reduced acceptor (R00476, EC 1.1.99.14). Catalysed by glycolate dehydrogenase FAD-linked subunit: HUT12_29815; glycolate dehydrogenase FAD-binding subunit: HUT12_01465, HUT12_02170.
L-Glutamate => L-Glutamine. ATP + L-Glutamate + Ammonia <=> ADP + Orthophosphate + L-Glutamine (R00253, EC 6.3.1.2). Catalysed by glutamine synthetase: HUT12_08155, glnA (HUT12_11695), glnA (HUT12_25020), glnA (HUT12_25025), glnA (HUT12_25070).
D-Glycerate => 2-Phospho-D-glycerate. D-Glycerate + ATP <=> 2-Phospho-D-glycerate + ADP (R08572, EC 2.7.1.165). Catalysed by glycerate 2-kinase: HUT12_24785.
Acetate => Acetyl-CoA. ATP + Acetate + CoA <=> AMP + Diphosphate + Acetyl-CoA (R00235, EC 6.2.1.1). Catalysed by acetyl-CoA synthetase: acs (HUT12_02590).
4-Hydroxy-2-oxoglutarate <=> Pyruvate + Glyoxylate (R00470, EC 4.1.3.42). Catalysed by 2-dehydro-3-deoxyphosphogluconate aldolase / (4S)-4-hydroxy-2-oxoglutarate aldolase: eda (HUT12_16225), HUT12_18650.

## Compounds on the reference map, across all species
Oxygen; CO2; Ammonia; Pyruvate; Acetyl-CoA; L-Glutamate; 2-Oxoglutarate; Hydrogen peroxide; Acetate; Oxaloacetate; Glycine; Succinate; Glyoxylate; Formate; L-Glutamine; L-Serine; Succinyl-CoA; Propanoyl-CoA; Glycerone phosphate; Butanoyl-CoA; (S)-Malate; Citrate; Glycolate; Hydroxypyruvate; 3-Phospho-D-glycerate; Oxalate; D-Glycerate; Glycolaldehyde; Isocitrate; Oxalyl-CoA; Acetoacetyl-CoA; cis-Aconitate; meso-Tartaric acid; 2-Phospho-D-glycerate; (S)-Methylmalonyl-CoA; Formyl-CoA; Crotonoyl-CoA; Pentanoyl-CoA; (R,R)-Tartaric acid; Dihydroxyfumarate; 2-Phosphoglycolate; 4-Hydroxy-2-oxoglutarate; 2-Hydroxy-3-oxopropanoate; D-Ribulose 1,5-bisphosphate; (R)-Methylmalonyl-CoA; Ethylene glycol; Mesaconate; 3-Ethylmalate; 3-Oxalomalate; 3-Propylmalate; Formyl phosphate; 2-Hydroxy-3-oxoadipate; 2-Hydroxy-3-oxosuccinate; trans-2,3-Epoxysuccinate; (R)-3-Hydroxybutanoyl-CoA; L-threo-3-Methylaspartate; L-Malyl-CoA; L-erythro-3-Methylmalyl-CoA; 2-Methylfumaryl-CoA; N-Formylderivatives; (2S)-Ethylmalonyl-CoA; (2S)-Methylsuccinyl-CoA; (2R)-Ethylmalonyl-CoA; D-Ribulose 1-phosphate

## Modules complete in this genome
Glyoxylate cycle (M00012)
Glycine cleavage system (M00621)

## Related pathways
Glycolysis / Gluconeogenesis; Citrate cycle (TCA cycle); Pentose phosphate pathway; Ascorbate and aldarate metabolism; Fatty acid degradation; Purine metabolism; Alanine, aspartate and glutamate metabolism; Glycine, serine and threonine metabolism; Pyruvate metabolism; Carbon fixation by Calvin cycle; Vitamin B6 metabolism; Nitrogen metabolism
